Pyridoxine 5'-phosphate biosynthesis in Magnetospirillum aberrantis SpK

Class: Cofactor biosynthesis. Proteins placed by automatic annotation (unreviewed entries).

Sub-pathway: pyridoxine 5'-phosphate from D-erythrose 4-phosphate
Step 4 of 5: 4-hydroxythreonine-4-phosphate dehydrogenase (EC 1.1.1.262). Genes: pdxA (G4223_10180, A0A7C9UZ69)
  4-(phosphooxy)-L-threonine + NAD(+) = 3-amino-2-oxopropyl phosphate + CO2 + NADH [RHEA:32275]
Step 5 of 5: pyridoxine 5'-phosphate synthase (EC 2.6.99.2). Genes: pdxJ (G4223_04675, A0A7C9QSC0)
  3-amino-2-oxopropyl phosphate + 1-deoxy-D-xylulose 5-phosphate = pyridoxine 5'-phosphate + phosphate + 2 H2O + H(+) [RHEA:15265]
